Gluconeogenesis in Anaerococcus lactolyticus ATCC 51172

Class: Carbohydrate biosynthesis. Proteins placed by automatic annotation (unreviewed entries).

Member: fructose-bisphosphatase (EC 3.1.3.11). Genes: fbp (HMPREF0072_1750, C2BHD0)
  beta-D-fructose 1,6-bisphosphate + H2O = beta-D-fructose 6-phosphate + phosphate [RHEA:11064]
Member: glucose-6-phosphate isomerase (EC 5.3.1.9). Genes: pgi (HMPREF0072_1070, C2BFF0)
  alpha-D-glucose 6-phosphate = beta-D-fructose 6-phosphate [RHEA:11816]
Member: triose-phosphate isomerase (EC 5.3.1.1). Genes: tpiA (HMPREF0072_0437, C2BDL7)
  D-glyceraldehyde 3-phosphate = dihydroxyacetone phosphate [RHEA:18585]
Member: L-serine ammonia-lyase (EC 4.3.1.17). Genes: sdaAB (HMPREF0072_1406, C2BGD6)
  L-serine = pyruvate + NH4(+) [RHEA:19169]
